Organism: Oceanobacillus piezotolerans. Proteins placed by automatic annotation (unreviewed entries).

Sub-pathway: menaquinol from 1,4-dihydroxy-2-naphthoate
Step 1 of 2: 1,4-dihydroxy-2-naphthoate polyprenyltransferase (EC 2.5.1.74). Genes: menA (D8M04_04515, A0A498D725)
  an all-trans-polyprenyl diphosphate + 1,4-dihydroxy-2-naphthoate + H(+) = a 2-demethylmenaquinol + CO2 + diphosphate [RHEA:26478]
Step 2 of 2: demethylmenaquinone methyltransferase (EC 2.1.1.163). Genes: menG (D8M04_02715, A0A498DDR6)
  a 2-demethylmenaquinol + S-adenosyl-L-methionine = a menaquinol + S-adenosyl-L-homocysteine + H(+) [RHEA:42640]

Not placed at a step:
Member: o-succinylbenzoate synthase (EC 4.2.1.113). Genes: menC (D8M04_08590, A0A498D647)
  (1R,6R)-6-hydroxy-2-succinyl-cyclohexa-2,4-diene-1-carboxylate = 2-succinylbenzoate + H2O [RHEA:10196]
Member: o-succinylbenzoate--CoA ligase (EC 6.2.1.26). Genes: menE (D8M04_04490, A0A498DCS9)
  2-succinylbenzoate + ATP + CoA = 2-succinylbenzoyl-CoA + AMP + diphosphate [RHEA:17009]
Member: isochorismate synthase (EC 5.4.4.2). Genes: menF (D8M04_04510, A0A498D9R5)
  chorismate = isochorismate [RHEA:18985]
Member: 2-succinyl-5-enolpyruvyl-6-hydroxy-3-cyclohexene-1-carboxylic-acid synthase (EC 2.2.1.9). Genes: menD (D8M04_04505, A0A498D7X9)
  isochorismate + 2-oxoglutarate + H(+) = 5-enolpyruvoyl-6-hydroxy-2-succinyl-cyclohex-3-ene-1-carboxylate + CO2 [RHEA:25593]
Member: 2-succinyl-6-hydroxy-2,4-cyclohexadiene-1-carboxylate synthase (EC 4.2.99.20). Genes: menH (D8M04_04500, A0A498DJ63)
  5-enolpyruvoyl-6-hydroxy-2-succinyl-cyclohex-3-ene-1-carboxylate = (1R,6R)-6-hydroxy-2-succinyl-cyclohexa-2,4-diene-1-carboxylate + pyruvate [RHEA:25597]
Member: 1,4-dihydroxy-2-naphthoyl-CoA synthase (EC 4.1.3.36). Genes: menB (D8M04_06730, A0A498DD46), menB (D8M04_04495, A0A498DEX6)
  2-succinylbenzoyl-CoA + H(+) = 1,4-dihydroxy-2-naphthoyl-CoA + H2O [RHEA:26562]

Pathway: menaquinone biosynthesis (quinol/quinone metabolism) in Oceanobacillus piezotolerans.
